Organism: Gloeocapsa PCC 7428, genome GCF_000317555.1 (Cyanobacteriota); 1 of 37 orthologous groups of one pathway present.

- MltE, Lytic murein transglycosylase or regulatory protein (may contain LysM/invasin domain), includes type III secretion system proteins IagB/IpgF/YsaH (COG0741): GLO7428_RS20200 (WP_015190436.1, 727 aa)
Not found in this genome: FlgN (COG3418), LcrH (COG6021), LcrQ (COG6030), SctA (COG6009), SctB (COG6010), SctD (COG6011), SctE (COG5613), SctF (COG6012), SctG (COG3126), SctI (COG6013), SctJ (COG4669), SctK (COG6014), SctL (COG1317), SctN (COG1157), SctO (COG6015), SctP (COG6016), SctQ (COG1886), SctR (COG4790), SctS (COG4794), SctT (COG4791), SctU (COG4792), SctV (COG4789), SctW (COG6017), SycN (COG6023), TyeA (COG6024), YlqH (COG2257), YopE (COG6025), YopH (COG5599), YopM (COG4886), YopP (COG6026), YopR (COG6028), YopT (COG6029), YscB (COG6020), YscE (COG6019), YscG (COG6018), YscX (COG6022)

Pathway or system: Type III secretion system.
